Organism: Saimiri boliviensis boliviensis. Proteins placed by automatic annotation (unreviewed entries).

Sub-pathway: UMP from uridine
Step 1 of 1: uridine/cytidine kinase (EC 2.7.1.48). Genes: ENSSBOG00000025194.1 (A0A2K6TC74), ENSSBOG00000028224.1 (A0A2K6TUW2), ENSSBOG00000031663.1 (A0A2K6UG07)
  uridine + ATP = UMP + ADP + H(+) [RHEA:16825]
  cytidine + ATP = CMP + ADP + H(+) [RHEA:24674]
Step 1 of 1: uridine/cytidine kinase (EC 2.7.1.48). Genes: ENSSBOG00000025194.1 (A0A2K6TC06), ENSSBOG00000031663.1 (A0A2K6UFU7)
  cytidine + ATP = CMP + ADP + H(+) [RHEA:24674]
  uridine + ATP = UMP + ADP + H(+) [RHEA:16825]

Sub-pathway: uracil from uridine (phosphorylase route)
Step 1 of 1: uridine phosphorylase (EC 2.4.2.3); pyrimidine-nucleoside phosphorylase (EC 2.4.2.2). Genes: ENSSBOG00000025379.1 (A0A2K6TCU0)
  uridine + phosphate = alpha-D-ribose 1-phosphate + uracil [RHEA:24388]
Step 1 of 1: uridine phosphorylase (EC 2.4.2.3); pyrimidine-nucleoside phosphorylase (EC 2.4.2.2). Genes: ENSSBOG00000025379.1 (A0A2K6TCS6), ENSSBOG00000025426.1 (A0A2K6TD49)
  uridine + phosphate = alpha-D-ribose 1-phosphate + uracil [RHEA:24388]
  2'-deoxyuridine + phosphate = 2-deoxy-alpha-D-ribose 1-phosphate + uracil [RHEA:22824]

Pathway: UMP biosynthesis via salvage pathway (pyrimidine metabolism) in Saimiri boliviensis boliviensis.
